Nitrogen metabolism in Parasitella parasitica

Class: Energy metabolism. Proteins placed by automatic annotation (unreviewed entries).

Member: glutamate synthase (NADH) (EC 1.4.1.14). Genes: PARPA_06220.1 scaffold 21360 (A0A0B7N1V5), PARPA_12086.1 scaffold 44939 (A0A0B7NGW4)
  2 L-glutamate + NAD(+) = L-glutamine + 2-oxoglutarate + NADH + H(+) [RHEA:13753]
